Pyruvate fermentation to lactate in Cyanobacterium stanieri PCC 7202

Class: Fermentation. Proteins placed by automatic annotation (unreviewed entries).

Sub-pathway: (S)-lactate from pyruvate
Step 1 of 1: L-lactate dehydrogenase (EC 1.1.1.27). Genes: ldh (Cyast_1169, K9YJK4)
  (S)-lactate + NAD(+) = pyruvate + NADH + H(+) [RHEA:23444]
